Bacillus safensis BRM1
======================

Carbohydrate-active enzymes of this genome, by CAZy family (locus or protein name [GenBank protein]).
Taxonomy ID: 561879
Lineage: cellular organisms; Bacteria; Bacillati; Bacillota; Bacilli; Caryophanales; Bacillaceae; Bacillus
Glycoside Hydrolases (GH) in 36 proteins; GlycosylTransferases (GT) in 34 proteins; Polysaccharide Lyases (PL) in 2 proteins; Carbohydrate Esterases (CE) in 11 proteins; Carbohydrate-Binding Modules (CBM) in 14 proteins

GH1
  BRL64_01380 [ARD54928.1]
  BRL64_11120 [ARD56702.1]
  BRL64_18575 [ARD58075.1]
  BRL64_18270 [ARD58015.1]
  BRL64_18120 [ARD57987.1]
  BRL64_18665 [ARD58091.1]
GH3
  BRL64_01035 [ARD54868.1]
GH4
  BRL64_03435 [ARD55290.1]
  BRL64_03465 [ARD55295.1]
  BRL64_09300 [ARD56363.1]
  BRL64_17950 [ARD57955.1]
GH5
  BRL64_08220 [ARD56165.1]
GH9+CBM3
  BRL64_08205 [ARD56162.1]
GH10
  BRL64_08215 [ARD56164.1]
GH11
  BRL64_09685 [ARD56433.1]
GH13
  BRL64_03775 [ARD55352.1]
GH16
  BRL64_02720 [ARD55167.1]
GH23
  BRL64_05910 [ARD55731.1]
  BRL64_09775 [ARD56450.1]
GH28
  BRL64_15580 [ARD57511.1]
GH30
  BRL64_09285 [ARD56360.1]
GH32
  BRL64_17700 [ARD57907.1]
GH33
  BRL64_15545 [ARD57504.1]
GH38
  BRL64_01410 [ARD54934.1]
GH42
  BRL64_18490 [ARD58058.1]
GH43+CBM6
  BRL64_09290 [ARD56361.1]
GH43+CBM91
  BRL64_09705 [ARD56437.1]
GH48
  BRL64_08210 [ARD56163.1]
GH51
  BRL64_13000 [ARD57051.1]
GH53
  BRL64_18485 [ARD58057.1]
GH73
  BRL64_16730 [ARD57727.1]
GH105
  BRL64_13760 [ARD57193.1]
GH126
  BRL64_02390 [ARD55109.1]
GH171
  BRL64_01030 [ARD54867.1]
GHnc
  BRL64_14955 [ARD57395.1]
GT1
  BRL64_16125 [ARD57614.1]
GT2
  BRL64_02405 [ARD55112.1]
  BRL64_04100 [ARD55412.1]
  BRL64_03515 [ARD55304.1]
  BRL64_10015 [ARD56496.1]
  BRL64_03575 [ARD55315.1]
  BRL64_17630 [ARD58357.1]
  BRL64_17675 [ARD57902.1]
  BRL64_16610 [ARD57706.1]
  BRL64_16040 [ARD57599.1]
  BRL64_17450 [ARD57862.1]
  BRL64_16025 [ARD57596.1]
  BRL64_16815 [ARD57744.1]
  BRL64_13920 [ARD57224.1]
GT4
  BRL64_10420 [ARD56570.1]
  BRL64_16605 [ARD58343.1]
  BRL64_16700 [ARD57722.1]
  BRL64_16635 [ARD57711.1]
  BRL64_16035 [ARD57598.1]
  BRL64_16045 [ARD57600.1]
GT26
  BRL64_16720 [ARD57726.1]
GT28
  BRL64_07495 [ARD56024.1]
  BRL64_10180 [ARD56524.1]
GT51
  BRL64_05000 [ARD55561.1]
  BRL64_10355 [ARD56557.1]
  BRL64_14625 [ARD57333.1]
  BRL64_17400 [ARD57852.1]
GT119
  BRL64_17735 [ARD57914.1]
  BRL64_07490 [ARD56023.1]
  BRL64_07300 [ARD55991.1]
GT122
  BRL64_16030 [ARD57597.1]
GTnc
  BRL64_03510 [ARD55303.1]
  BRL64_03520 [ARD55305.1]
  BRL64_17600 [ARD57888.1]
PL1
  BRL64_18005 [ARD58360.1]
PL9
  BRL64_17930 [ARD57951.1]
CE4
  BRL64_12080 [ARD56884.1]
  BRL64_00980 [ARD54864.1]
  BRL64_08335 [ARD56186.1]
  BRL64_03875 [ARD55371.1]
  BRL64_12040 [ARD56877.1]
  BRL64_16090 [ARD57608.1]
CE7
  BRL64_01875 [ARD55018.1]
CE8
  BRL64_09590 [ARD56415.1]
CE9
  BRL64_16305 [ARD57647.1]
CE12
  BRL64_03990 [ARD55391.1]
CE14
  BRL64_10425 [ARD56571.1]
CBM50
  BRL64_06265 [ARD55796.1]
  BRL64_12585 [ARD56974.1]
  BRL64_10700 [ARD56625.1]
  BRL64_10735 [ARD56631.1]
  BRL64_06940 [ARD55924.1]
  BRL64_12725 [ARD57000.1]
  BRL64_14330 [ARD57277.1]
CBM50+CBM50
  BRL64_04715 [ARD55507.1]
  BRL64_09805 [ARD56455.1]
CBM50+CBM50+CBM50+CBM50
  BRL64_09885 [ARD56470.1]
CBM50+CBM50+GH18
  BRL64_00120 [ARD54724.1]